# Protein modification > glycosylation > N-linked glycosylation > oligosaccharyl transferase (OST) complex > component DGL1

Organism: Cardamine hirsuta
Source: MapMan bin assignment (PLAZA 5.0)

Genes assigned to this bin (1):
- CARHR281040

Identifier: 18.1.1.5.5
Parent bin: Protein modification > glycosylation > N-linked glycosylation > oligosaccharyl transferase (OST) complex
